L-leucine biosynthesis in Collinsella aerofaciens ATCC 25986

Class: Amino-acid biosynthesis. Proteins placed by automatic annotation (unreviewed entries).

Sub-pathway: L-leucine from 3-methyl-2-oxobutanoate
Step 4 of 4: branched-chain-amino-acid transaminase (EC 2.6.1.42). Genes: GXM19_07465 (A4EBA0)
  L-isoleucine + 2-oxoglutarate = (S)-3-methyl-2-oxopentanoate + L-glutamate [RHEA:24801]
  L-valine + 2-oxoglutarate = 3-methyl-2-oxobutanoate + L-glutamate [RHEA:24813]
  L-leucine + 2-oxoglutarate = 4-methyl-2-oxopentanoate + L-glutamate [RHEA:18321]
